NAD(+) biosynthesis in Endobacter medicaginis

Class: Cofactor biosynthesis. Proteins placed by automatic annotation (unreviewed entries).

Sub-pathway: iminoaspartate from L-aspartate (oxidase route)
Step 1 of 1: L-aspartate oxidase (EC 1.4.3.16). Genes: FHR90_003047 (A0A839V340)
  L-aspartate + O2 = iminosuccinate + H2O2 [RHEA:25876]

Sub-pathway: quinolinate from iminoaspartate
Step 1 of 1: quinolinate synthase (EC 2.5.1.72). Genes: nadA (FHR90_003048, A0A839V406)
  iminosuccinate + dihydroxyacetone phosphate = quinolinate + phosphate + 2 H2O + H(+) [RHEA:25888]

Sub-pathway: nicotinate D-ribonucleotide from quinolinate
Step 1 of 1: nicotinate-nucleotide diphosphorylase (carboxylating) (EC 2.4.2.19). Genes: FHR90_003046 (A0A839V6K9)
  nicotinate beta-D-ribonucleotide + CO2 + diphosphate = quinolinate + 5-phospho-alpha-D-ribose 1-diphosphate + 2 H(+) [RHEA:12733]

Sub-pathway: deamido-NAD(+) from nicotinate D-ribonucleotide
Step 1 of 1: nicotinate-nucleotide adenylyltransferase (EC 2.7.7.18). Genes: FHR90_002955 (A0A839UZ90)
  nicotinate beta-D-ribonucleotide + ATP + H(+) = deamido-NAD(+) + diphosphate [RHEA:22860]

Sub-pathway: NAD(+) from deamido-NAD(+) (L-Gln route)
Step 1 of 1: NAD(+) synthase (glutamine-hydrolyzing) (EC 6.3.5.1). Genes: nadE (FHR90_000991, A0A839UXS4)
  deamido-NAD(+) + L-glutamine + ATP + H2O = L-glutamate + AMP + diphosphate + NAD(+) + H(+) [RHEA:24384]
